Starch and sucrose metabolism in Tsukamurella sputi
Subsystem of 2591848.3 (emmamglass/ProbioticsAndWomensHealth), a genome-scale metabolic model of Tsukamurella sputi. It holds 14 reactions and 21 genes.
The model file names no subsystems; reactions are grouped by the subsystem or pathway that their identifiers have in BiGG, VMH, KEGG or MetaCyc, so a group may be only a fragment of its pathway.
Gene identifiers with a prefix, such as dco:SAMEA4475696_1400, appear to be sequence matches in KEGG and can belong to other species.

- Maltose + H2O <-> 2 ALPHA-D-GLUCOSE in the cytosol. maltose glucohydrolase (EC 3.2.1.20), encoded by dco:SAMEA4475696_1400 or sna:Snas_3307 or tsm:ASU32_07910.
- H2O + Sucrose <-> FRUCTOSE + ALPHA-D-GLUCOSE in the cytosol. R06088 (EC 3.2.1.20, 3.2.1.26, 3.2.1.48), encoded by dco:SAMEA4475696_1400 or sna:Snas_3307 or tsm:ASU32_07910.
- ATP + FRUCTOSE <-> ADP + H+ + 6-O-phosphonato-beta-D-fructofuranose in the cytosol. Hexokinase (EC 2.7.1.1, 2.7.1.4), encoded by tsm:ASU32_02785 or micg:GJV80_01630.
- Maltose + Protein N-pros-phosphohistidine <-> maltose-6-phosphate + Protein histidine in the cytosol. Protein-N(pai)-phosphohistidine:sugar N(pai)-phosphotransferase (EC 2.7.1.69), encoded by tsm:ASU32_04200.
- TRHL + Protein N-pros-phosphohistidine <-> Trehalose 6-phosphate + Protein histidine in the cytosol. rxn11965 (EC 2.7.1.69), encoded by tsm:ASU32_04200.
- UDP-glucose + 6-O-phosphonato-alpha-D-glucopyranose <-> UDP + Trehalose 6-phosphate in the cytosol. Udpglucose:D-Glucose-6-Phosphate 1-Alpha-D-Glucosyltransferase, Nucleus (EC 2.4.1.15), encoded by tsm:ASU32_20800.
- H2O + Trehalose 6-phosphate <-> Phosphate + TRHL in the cytosol. R06228 (EC 3.1.3.12), encoded by miz:BAB75_03510 or tsm:ASU32_20805 or cmd:B841_11065.
- Amylose + Glucose-1-phosphate <-> Starch + Phosphate in the cytosol. 1,4-alpha-D-Glucan:orthophosphate alpha-D-glucosyltransferase (EC 2.4.1.1), encoded by tsm:ASU32_06355 or mick:B1A86_00005805.
- D-Glucoside + H2O <-> ROH + D-Glucose in the cytosol. D-Glucoside glucohydrolase (EC 3.2.1.21), encoded by fbe:FF125_00255 or mfol:DXT68_14260 or noa:BKM31_32915 or tsm:ASU32_08370 or now:GBF35_11770.
- CELB + H2O <-> 2 beta-D-Glucose in the cytosol. Cellobiose Glucohydrolase (EC 3.2.1.21), encoded by fbe:FF125_00255 or mfol:DXT68_14260 or noa:BKM31_32915 or tsm:ASU32_08370 or now:GBF35_11770.
- CTP + Glucose-1-phosphate <-> CDP-glucose + PPi in the cytosol. Ctp:Alpha-D-Glucose-1-Phosphate Cytidylyltransferase (EC 2.7.7.33), encoded by tsm:ASU32_00760.
- UDPglucuronate <-> UDPgalacturonate in the cytosol. UDP glucuronic epimerase (EC 5.1.3.6), encoded by deo:CAY53_10930.
- ATP + Glucose-1-phosphate -> ADPglucose + PPi in the cytosol. Adenosine Diphosphate Glucose Pyrophosphorylase (EC 2.7.7.27), encoded by tsm:ASU32_06640.
- beta-D-Glucose 1-phosphate <-> beta-D-Glucose 6-phosphate in the cytosol. beta-D-Glucose 1-phosphate 1,6-phosphomutase (EC 5.4.2.6), encoded by lpav:PLANPX_0170.

Genes: dco:SAMEA4475696_1400, sna:Snas_3307, tsm:ASU32_07910, tsm:ASU32_04200, tsm:ASU32_06355, mick:B1A86_00005805, fbe:FF125_00255, mfol:DXT68_14260, noa:BKM31_32915, tsm:ASU32_08370, now:GBF35_11770, tsm:ASU32_00760, tsm:ASU32_20800, miz:BAB75_03510, tsm:ASU32_20805, cmd:B841_11065, deo:CAY53_10930, tsm:ASU32_06640, tsm:ASU32_02785, micg:GJV80_01630, lpav:PLANPX_0170